A KEGG organism pathway
Organism: Uncultured Sphingopyxis sp. UC10 (Prokaryotes > Bacteria > Alphaproteobacteria > Sphingopyxis)
Projected from a reference pathway through KEGG orthologs, so not all of it need apply to this organism.

[Reaction sequence 1]
1) Propanoyl-CoA => (S)-Methylmalonyl-CoA. ATP + Propanoyl-CoA + HCO3- <=> ADP + Orthophosphate + (S)-Methylmalonyl-CoA (R01859, EC 6.4.1.3). Catalysed by propionyl-CoA carboxylase alpha subunit: SPPYR_1891; propionyl-CoA carboxylase beta subunit: PCCB (SPPYR_1882).
2) (S)-Methylmalonyl-CoA <=> (R)-Methylmalonyl-CoA. (R)-Methylmalonyl-CoA <=> (S)-Methylmalonyl-CoA (R02765, EC 5.1.99.1). Catalysed by methylmalonyl-CoA/ethylmalonyl-CoA epimerase: SPPYR_1884.
3) (R)-Methylmalonyl-CoA <=> Succinyl-CoA (R00833, EC 5.4.99.2). Catalysed by methylmalonyl-CoA mutase: yliK (SPPYR_1885).

[Reaction sequence 2 (genes listed for only part of it)]
1) L-Leucine <=> 4-Methyl-2-oxopentanoate. L-Leucine + 2-Oxoglutarate <=> 4-Methyl-2-oxopentanoate + L-Glutamate (R01090, EC 2.6.1.42). Catalysed by branched-chain amino acid aminotransferase: ilvE (SPPYR_2961).
2) 4-Methyl-2-oxopentanoate + Enzyme N6-(lipoyl)lysine => [Dihydrolipoyllysine-residue (2-methylpropanoyl)transferase] S-(3-methylbutanoyl)dihydrolipoyllysine. 4-Methyl-2-oxopentanoate + Thiamin diphosphate <=> 3-Methyl-1-hydroxybutyl-ThPP + CO2 (R07601, EC 1.2.4.4). Catalysed by 2-oxoisovalerate dehydrogenase E1 component subunit alpha: bkdA (SPPYR_2050), bkdA (SPPYR_0632), bkdA (SPPYR_1442); 2-oxoisovalerate dehydrogenase E1 component subunit beta: bkdA (SPPYR_2049), bkdA (SPPYR_0633), bkdA (SPPYR_1441); 2-oxoisovalerate dehydrogenase E1 component: SPPYR_3770. Then: 3-Methyl-1-hydroxybutyl-ThPP + Enzyme N6-(lipoyl)lysine <=> [Dihydrolipoyllysine-residue (2-methylpropanoyl)transferase] S-(3-methylbutanoyl)dihydrolipoyllysine + Thiamin diphosphate (R07602, EC 1.2.4.4). Catalysed by 2-oxoisovalerate dehydrogenase E1 component subunit alpha: bkdA; 2-oxoisovalerate dehydrogenase E1 component subunit beta: bkdA; 2-oxoisovalerate dehydrogenase E1 component: SPPYR_3770.
3) [Dihydrolipoyllysine-residue (2-methylpropanoyl)transferase] S-(3-methylbutanoyl)dihydrolipoyllysine => 3-Methylbutanoyl-CoA + Enzyme N6-(dihydrolipoyl)lysine. 3-Methylbutanoyl-CoA + Enzyme N6-(dihydrolipoyl)lysine <=> CoA + [Dihydrolipoyllysine-residue (2-methylpropanoyl)transferase] S-(3-methylbutanoyl)dihydrolipoyllysine (R04097, EC 2.3.1.168). Catalysed by 2-oxoisovalerate dehydrogenase E2 component (dihydrolipoyl transacylase): SPPYR_2047, bkdB (SPPYR_0634), bkdB (SPPYR_1440).
4) Enzyme N6-(dihydrolipoyl)lysine => Enzyme N6-(lipoyl)lysine. Enzyme N6-(dihydrolipoyl)lysine + NAD+ <=> Enzyme N6-(lipoyl)lysine + NADH + H+ (R07618, EC 1.8.1.4). Catalysed by dihydrolipoyl dehydrogenase: lpd (SPPYR_1907), lpd (SPPYR_2751).
5) From the product of step 3: 3-Methylbutanoyl-CoA => 3-Methylcrotonyl-CoA. 3-Methylbutanoyl-CoA + FAD <=> 3-Methylcrotonyl-CoA + FADH2 (R04095, EC 1.3.8.4, 1.3.8.7). Catalysed by acyl-CoA dehydrogenase: ACADL (SPPYR_3178), SPPYR_3928, SPPYR_3490, SPPYR_1913, SPPYR_1919, SPPYR_1325, SPPYR_1401, SPPYR_1918, SPPYR_0405, SPPYR_3487, SPPYR_0222; isovaleryl-CoA dehydrogenase: IVD (SPPYR_1707).
6) 3-Methylcrotonyl-CoA => 3-Methylglutaconyl-CoA. ATP + 3-Methylcrotonyl-CoA + HCO3- <=> ADP + Orthophosphate + 3-Methylglutaconyl-CoA (R04138, EC 6.4.1.4). Catalysed by 3-methylcrotonyl-CoA carboxylase alpha subunit: SPPYR_1701; 3-methylcrotonyl-CoA carboxylase beta subunit: Mccc (SPPYR_1703).
7) 3-Methylglutaconyl-CoA <=> (S)-3-Hydroxy-3-methylglutaryl-CoA. Reaction R02085. No gene is listed for this step.
8) (S)-3-Hydroxy-3-methylglutaryl-CoA => Acetoacetate. (S)-3-Hydroxy-3-methylglutaryl-CoA <=> Acetyl-CoA + Acetoacetate (R01360, EC 4.1.3.4). Catalysed by hydroxymethylglutaryl-CoA lyase: SPPYR_2411.

[Further reactions]
L-Leucine <=> 4-Methyl-2-oxopentanoate. L-Leucine + H2O + NAD+ <=> 4-Methyl-2-oxopentanoate + Ammonia + NADH + H+ (R01088, EC 1.4.1.9). Catalysed by leucine dehydrogenase: ldh (SPPYR_1057), ldh (SPPYR_0813).
3-Methyl-2-oxobutanoic acid + Thiamin diphosphate => 2-Methyl-1-hydroxypropyl-ThPP. 3-Methyl-2-oxobutanoic acid + Thiamin diphosphate <=> 2-Methyl-1-hydroxypropyl-ThPP + CO2 (R07599, EC 1.2.4.4). Catalysed by 2-oxoisovalerate dehydrogenase E1 component subunit alpha: bkdA; 2-oxoisovalerate dehydrogenase E1 component subunit beta: bkdA; 2-oxoisovalerate dehydrogenase E1 component: SPPYR_3770.
2-Methyl-1-hydroxypropyl-ThPP + Enzyme N6-(lipoyl)lysine <=> [Dihydrolipoyllysine-residue (2-methylpropanoyl)transferase] S-(2-methylpropanoyl)dihydrolipoyllysine + Thiamin diphosphate (R07600, EC 1.2.4.4). Catalysed by 2-oxoisovalerate dehydrogenase E1 component subunit alpha: bkdA; 2-oxoisovalerate dehydrogenase E1 component subunit beta: bkdA; 2-oxoisovalerate dehydrogenase E1 component: SPPYR_3770.
(S)-3-Methyl-2-oxopentanoic acid + Thiamin diphosphate => 2-Methyl-1-hydroxybutyl-ThPP. (S)-3-Methyl-2-oxopentanoic acid + Thiamin diphosphate <=> 2-Methyl-1-hydroxybutyl-ThPP + CO2 (R07603, EC 1.2.4.4). Catalysed by 2-oxoisovalerate dehydrogenase E1 component subunit alpha: bkdA; 2-oxoisovalerate dehydrogenase E1 component subunit beta: bkdA; 2-oxoisovalerate dehydrogenase E1 component: SPPYR_3770.
Enzyme N6-(lipoyl)lysine + 2-Methyl-1-hydroxybutyl-ThPP => [Dihydrolipoyllysine-residue (2-methylpropanoyl)transferase] S-(2-methylbutanoyl)dihydrolipoyllysine + Thiamin diphosphate. 2-Methyl-1-hydroxybutyl-ThPP + Enzyme N6-(lipoyl)lysine <=> [Dihydrolipoyllysine-residue (2-methylpropanoyl)transferase] S-(2-methylbutanoyl)dihydrolipoyllysine + Thiamin diphosphate (R07604, EC 1.2.4.4). Catalysed by 2-oxoisovalerate dehydrogenase E1 component subunit alpha: bkdA; 2-oxoisovalerate dehydrogenase E1 component subunit beta: bkdA; 2-oxoisovalerate dehydrogenase E1 component: SPPYR_3770.
[Dihydrolipoyllysine-residue (2-methylpropanoyl)transferase] S-(2-methylbutanoyl)dihydrolipoyllysine => (S)-2-Methylbutanoyl-CoA + Enzyme N6-(dihydrolipoyl)lysine. (S)-2-Methylbutanoyl-CoA + Enzyme N6-(dihydrolipoyl)lysine <=> CoA + [Dihydrolipoyllysine-residue (2-methylpropanoyl)transferase] S-(2-methylbutanoyl)dihydrolipoyllysine (R03174, EC 2.3.1.168). Catalysed by 2-oxoisovalerate dehydrogenase E2 component (dihydrolipoyl transacylase): SPPYR_2047, bkdB.
(S)-2-Methylbutanoyl-CoA => 2-Methylbut-2-enoyl-CoA. (S)-2-Methylbutanoyl-CoA + Acceptor <=> 2-Methylbut-2-enoyl-CoA + Reduced acceptor (R03172, EC 1.3.8.7). Catalysed by acyl-CoA dehydrogenase: ACADL, SPPYR_3928, SPPYR_3490, SPPYR_1913, SPPYR_1919, SPPYR_1325, SPPYR_1401, SPPYR_1918, SPPYR_0405, SPPYR_3487, SPPYR_0222.
2-Methylbut-2-enoyl-CoA => (2S,3S)-3-Hydroxy-2-methylbutanoyl-CoA. (2S,3S)-3-Hydroxy-2-methylbutanoyl-CoA <=> 2-Methylbut-2-enoyl-CoA + H2O (R04204, EC 4.2.1.17). Catalysed by enoyl-CoA hydratase: paaF (SPPYR_3500).
2-Methylacetoacetyl-CoA => Propanoyl-CoA + Acetyl-CoA. Propanoyl-CoA + Acetyl-CoA <=> CoA + 2-Methylacetoacetyl-CoA (R00927, EC 2.3.1.16). Catalysed by acetyl-CoA acyltransferase: fadA (SPPYR_2800), SPPYR_3177.
Acetyl-CoA <=> Acetoacetyl-CoA. 2 Acetyl-CoA <=> CoA + Acetoacetyl-CoA (R00238, EC 2.3.1.16, 2.3.1.9). Catalysed by acetyl-CoA C-acetyltransferase: SPPYR_0971, SPPYR_0972, phaA (SPPYR_3582), fadA (SPPYR_1915), fadA, SPPYR_2861, SPPYR_3177, SPPYR_1224, SPPYR_1454, thlA (SPPYR_1388), SPPYR_1403.
Acetyl-CoA + Acetoacetyl-CoA => (S)-3-Hydroxy-3-methylglutaryl-CoA. (S)-3-Hydroxy-3-methylglutaryl-CoA + CoA <=> Acetyl-CoA + H2O + Acetoacetyl-CoA (R01978, EC 2.3.3.10). Catalysed by hydroxymethylglutaryl-CoA synthase: SPPYR_1402.
[Dihydrolipoyllysine-residue (2-methylpropanoyl)transferase] S-(2-methylpropanoyl)dihydrolipoyllysine => 2-Methylpropanoyl-CoA + Enzyme N6-(dihydrolipoyl)lysine. 2-Methylpropanoyl-CoA + Enzyme N6-(dihydrolipoyl)lysine <=> CoA + [Dihydrolipoyllysine-residue (2-methylpropanoyl)transferase] S-(2-methylpropanoyl)dihydrolipoyllysine (R02662, EC 2.3.1.168). Catalysed by 2-oxoisovalerate dehydrogenase E2 component (dihydrolipoyl transacylase): SPPYR_2047, bkdB.
2-Methylpropanoyl-CoA => 2-Methylprop-2-enoyl-CoA. 2-Methylpropanoyl-CoA + Acceptor <=> 2-Methylprop-2-enoyl-CoA + Reduced acceptor (R02661, EC 1.3.8.7). Catalysed by acyl-CoA dehydrogenase: ACADL, SPPYR_3928, SPPYR_3490, SPPYR_1913, SPPYR_1919, SPPYR_1325, SPPYR_1401, SPPYR_1918, SPPYR_0405, SPPYR_3487, SPPYR_0222.
2-Methylprop-2-enoyl-CoA => (S)-3-Hydroxyisobutyryl-CoA. 2-Methylprop-2-enoyl-CoA + H2O <=> (S)-3-Hydroxyisobutyryl-CoA (R04224, EC 4.2.1.17). Catalysed by enoyl-CoA hydratase: paaF.
(S)-3-Hydroxyisobutyrate <=> (S)-Methylmalonate semialdehyde. (S)-3-Hydroxyisobutyrate + NAD+ <=> (S)-Methylmalonate semialdehyde + NADH + H+ (R05066, EC 1.1.1.31). Catalysed by 3-hydroxyisobutyrate dehydrogenase: mmsB (SPPYR_3498), SPPYR_3062.
(S)-Methylmalonate semialdehyde => Methylmalonate. (S)-Methylmalonate semialdehyde + NAD+ + H2O <=> Methylmalonate + NADH + H+ (R03869, EC 1.2.1.3). Catalysed by aldehyde dehydrogenase (NAD+): SPPYR_0179, alh (SPPYR_1284).
3-Methylcrotonyl-CoA <=> 3-Hydroxyisovaleryl-CoA. 3-Hydroxyisovaleryl-CoA <=> 3-Methylcrotonyl-CoA + H2O (R04137, EC 4.2.1.17). Catalysed by enoyl-CoA hydratase: paaF.
Acetoacetate <=> Acetoacetyl-CoA. Succinyl-CoA + Acetoacetate <=> Succinate + Acetoacetyl-CoA (R00410, EC 2.8.3.5). Catalysed by 3-oxoacid CoA-transferase subunit A: atoD (SPPYR_3336); 3-oxoacid CoA-transferase subunit B: atoA (SPPYR_3338).
Acetoacetate => Acetoacetyl-CoA. ATP + Acetoacetate + CoA <=> AMP + Diphosphate + Acetoacetyl-CoA (R01357, EC 6.2.1.16). Catalysed by acetoacetyl-CoA synthetase: acsA (SPPYR_1408).
L-Valine <=> 3-Methyl-2-oxobutanoic acid. L-Valine + 2-Oxoglutarate <=> 3-Methyl-2-oxobutanoic acid + L-Glutamate (R01214, EC 2.6.1.42). Catalysed by branched-chain amino acid aminotransferase: ilvE.
L-Valine <=> 3-Methyl-2-oxobutanoic acid. L-Valine + H2O + NAD+ <=> 3-Methyl-2-oxobutanoic acid + Ammonia + NADH + H+ (R01434, EC 1.4.1.9). Catalysed by leucine dehydrogenase: ldh.
2-Methyl-3-oxopropanoate => Propanoyl-CoA. 2-Methyl-3-oxopropanoate + CoA + NAD+ <=> Propanoyl-CoA + CO2 + NADH + H+ (R00922, EC 1.2.1.27). Catalysed by malonate-semialdehyde dehydrogenase (acetylating) / methylmalonate-semialdehyde dehydrogenase: mmsA (SPPYR_3506).
L-Isoleucine <=> (S)-3-Methyl-2-oxopentanoic acid. L-Isoleucine + 2-Oxoglutarate <=> (S)-3-Methyl-2-oxopentanoic acid + L-Glutamate (R02199, EC 2.6.1.42). Catalysed by branched-chain amino acid aminotransferase: ilvE.
L-3-Aminoisobutanoate <=> (S)-Methylmalonate semialdehyde. L-Alanine + (S)-Methylmalonate semialdehyde <=> Pyruvate + L-3-Aminoisobutanoate (R04187, EC 2.6.1.18). Catalysed by beta-alanine--pyruvate transaminase: SPPYR_1780.

The pathway described above: Valine, leucine and isoleucine degradation - Uncultured Sphingopyxis sp. UC10
KEGG pathway sphu00280
Class: Metabolism > Amino acid metabolism

[Modules complete in this genome]
Propanoyl-CoA metabolism, propanoyl-CoA => succinyl-CoA (M00741)
